Organism: Rasamsonia emersonii CBS 393.64. Proteins placed by automatic annotation (unreviewed entries).

Sub-pathway: (R)-pantoate from 3-methyl-2-oxobutanoate
Step 1 of 2: 3-methyl-2-oxobutanoate hydroxymethyltransferase (EC 2.1.2.11). Genes: T310_4438 (A0A0F4YTF1)
  (6R)-5,10-methylene-5,6,7,8-tetrahydrofolate + 3-methyl-2-oxobutanoate + H2O = 2-dehydropantoate + (6S)-5,6,7,8-tetrahydrofolate [RHEA:11824]

Sub-pathway: (R)-pantothenate from (R)-pantoate and beta-alanine
Step 1 of 1: pantoate--beta-alanine ligase (AMP-forming) (EC 6.3.2.1). Genes: T310_0687 (A0A0F4Z430)
  (R)-pantoate + beta-alanine + ATP = (R)-pantothenate + AMP + diphosphate + H(+) [RHEA:10912]

Pathway: (R)-pantothenate biosynthesis (cofactor biosynthesis) in Rasamsonia emersonii CBS 393.64.
